Organism: Diaporthe helianthi. Proteins placed by automatic annotation (unreviewed entries).

Sub-pathway: L-homocysteine from S-adenosyl-L-homocysteine
Step 1 of 1: adenosylhomocysteinase (EC 3.13.2.1). Genes: DHEL01_v213093 (A0A2P5HE26)
  S-adenosyl-L-homocysteine + H2O = L-homocysteine + adenosine [RHEA:21708]

Pathway: L-homocysteine biosynthesis (amino-acid biosynthesis) in Diaporthe helianthi.
